# Protein homeostasis > protein quality control > ribosome-associated chaperone activities > co-chaperone (ZRF)

Organism: Lotus japonicus
Source: MapMan bin assignment (MapMan store resource 543)

Genes assigned to this bin (1):
- lotjagi6g1v0362500

Identifier: 19.1.2.3
Parent bin: Protein homeostasis > protein quality control > ribosome-associated chaperone activities
